CCT7: predicted functional interactions
Reactome functional interaction network. Organism: Homo sapiens.

CCT7 has a predicted functional interaction (classifier score) with CCT6B (0.98), CCT8L1P (0.89), CCT8L2 (0.89), EEF1G (0.90), GAPDH (0.89), HSP90AA1 (0.89), HSPA1A (0.93), HSPA8 (0.94), HSPA9 (0.88), IGBP1 (0.88), P4HB (0.89), PDCL3 (0.94), PHB1 (0.96), RBBP7 (0.89), RUVBL1 (0.88).